Thiamine diphosphate biosynthesis in Geotrypetes seraphini

Class: Cofactor biosynthesis. Proteins placed by automatic annotation (unreviewed entries).

Sub-pathway: thiamine diphosphate from thiamine
Step 1 of 1. Genes: TPK1 (A0A6P8PQL1)
  thiamine + UTP = thiamine diphosphate + UMP + H(+) [RHEA:79423]
